# Viral life cycle - HIV-1 - Massilia antarctica
KEGG pathway manc03250
Organism: Massilia antarctica (Prokaryotes > Bacteria > Betaproteobacteria > Massilia)
Genes are placed on KEGG's reference pathway by orthology. The organism may not use every step.
Class: Genetic Information Processing > Information processing in viruses

Genes
IV454_20745: peptidyl-prolyl cis-trans isomerase [K03767; EC 5.2.1.8]
